Pathway: Monobactam biosynthesis - Muribaculum intestinale
KEGG pathway pary00261
Organism: Muribaculum intestinale (Prokaryotes > Bacteria > Bacteroidota > Muribaculum)
The steps and any description are KEGG's general ones. This genome's genes are matched to them by orthology.
Class: Metabolism > Biosynthesis of other secondary metabolites

Monobactams are beta-lactam antibiotics containing a monocyclic beta-lactam nucleus, which is structurally different from penicillin and cephalosporin core structures with another fused ring. This diagram shows biosynthesis of nocardicin A, a naturally occurring monobactam, via the pentapeptide formed by condensation of L-4-hydroxyphenylglycine (L-pHPG), L-arginine and L-serine. Other naturally occurring monobactams are also shown but the biosynthetic pathway is not yet fully characterized. Sulfazecin and other 3-aminomonobactamic acid derivatives are derived from serine or threonine, and tabtoxinine-beta-lactam is a phytotoxin. Aztreonam, a synthetic monobactam originally isolated as SQ 26,180 from Chromobacterium violaceum, is the first clinically used monobactam.

## Reactions
L-Aspartate => 4-Phospho-L-aspartate. ATP + L-Aspartate <=> ADP + 4-Phospho-L-aspartate (R00480, EC 2.7.2.4). Catalysed by aspartate kinase: A4V02_05205; bifunctional aspartokinase / homoserine dehydrogenase 1: A4V02_01750.
Pyruvate + L-Aspartate 4-semialdehyde => (2S,4S)-4-Hydroxy-2,3,4,5-tetrahydrodipicolinate. L-Aspartate 4-semialdehyde + Pyruvate <=> (2S,4S)-4-Hydroxy-2,3,4,5-tetrahydrodipicolinate + H2O (R10147, EC 4.3.3.7). Catalysed by 4-hydroxy-tetrahydrodipicolinate synthase: A4V02_06705.
(2S,4S)-4-Hydroxy-2,3,4,5-tetrahydrodipicolinate => 2,3,4,5-Tetrahydrodipicolinate. 2,3,4,5-Tetrahydrodipicolinate + NAD+ + H2O <=> (2S,4S)-4-Hydroxy-2,3,4,5-tetrahydrodipicolinate + NADH + H+ (R04198, EC 1.17.1.8). Catalysed by 4-hydroxy-tetrahydrodipicolinate reductase: A4V02_12155.
(2S,4S)-4-Hydroxy-2,3,4,5-tetrahydrodipicolinate => 2,3,4,5-Tetrahydrodipicolinate. 2,3,4,5-Tetrahydrodipicolinate + NADP+ + H2O <=> (2S,4S)-4-Hydroxy-2,3,4,5-tetrahydrodipicolinate + NADPH + H+ (R04199, EC 1.17.1.8). Catalysed by 4-hydroxy-tetrahydrodipicolinate reductase: A4V02_12155.

## Other genes on the map
A4V02_12990: aspartate-semialdehyde dehydrogenase [K00133; EC 1.2.1.11]
